A KEGG organism pathway
Organism: Maioricimonas rarisocia (Prokaryotes > Bacteria > Planctomycetota > Maioricimonas)
Projected from a reference pathway through KEGG orthologs, so not all of it need apply to this organism.

Genes:
trpE (Mal4_27960): Anthranilate synthase component 1 [K01657; EC 4.1.3.27]
gadB (Mal4_52120): Glutamate decarboxylase beta [K01580; EC 4.1.1.15]
fadD (Mal4_38590): Long-chain-fatty-acid--CoA ligase [K01897; EC 6.2.1.3]
ntcA (Mal4_19340): Global nitrogen regulator [K10914]
Mal4_51020: DNA-binding transcriptional dual regulator Crp [K10914]
ribD (Mal4_06930): Riboflavin biosynthesis protein RibD [K11752; EC 3.5.4.26, 1.1.1.193]
Mal4_47030: hypothetical protein [K09936]
lagD (Mal4_44700): Lactococcin-G-processing and transport ATP-binding protein LagD [K20344]
appA (Mal4_10750): Oligopeptide-binding protein AppA precursor [K02035]
Mal4_31950: Bacterial extracellular solute-binding protein, family 5 Middle [K02035]
gsiC (Mal4_10760): Glutathione transport system permease protein GsiC [K02033]
yejE (Mal4_10770): Inner membrane ABC transporter permease protein YejE [K02034]
gsiA (Mal4_47520): Glutathione import ATP-binding protein GsiA [K02031, K02032]
yidC (Mal4_42890): Membrane protein insertase YidC [K03217]
Mal4_34500: bifunctional preprotein translocase subunit SecD/SecF [K12257]
Mal4_41820: preprotein translocase subunit SecE [K03073]
Mal4_33530: preprotein translocase subunit SecG [K03075]
secY (Mal4_42140): Protein translocase subunit SecY [K03076]
Mal4_34490: preprotein translocase subunit YajC [K03210]
Mal4_16320: preprotein translocase subunit SecA [K03070; EC 7.4.2.8]
ftsY (Mal4_58870): Signal recognition particle receptor FtsY [K03110]
ffh (Mal4_10280): Signal recognition particle protein [K03106; EC 3.6.5.4]
Mal4_44730: hypothetical protein [K20483; EC 3.13.2.4]
Mal4_44720: Lanthionine synthetase C-like protein [K20484; EC 3.13.2.4]

Compounds on the reference map, across all species:
Oxygen; Orthophosphate; Sulfate; Succinate semialdehyde; 4-Aminobutanoate; L-Noradrenaline; L-Adrenaline; L-Fucose; N-Butyryl-L-homoserine lactone; N-(3-Oxooctanoyl)homoserine lactone; N-Heptanoylhomoserine lactone; N-(3-Hydroxy-7-cis-tetradecenoyl)homoserine lactone; 2-Heptyl-3-hydroxy-quinolone; AI-2; 3',5'-Cyclic diGMP; CAI-1; N-Acyl-L-homoserine lactone; cis-11-Methyl-2-dodecenoic acid; 2-Heptyl-4(1H)-quinolone; N-(4-Coumaroyl)-L-homoserine lactone; (4S)-4-Hydroxy-5-phosphooxypentane-2,3-dione; N-(3-Hydroxybutanoyl)-L-homoserine lactone; N-Hexanoyl-L-homoserine lactone; N-(3-Oxohexanoyl)-L-homoserine lactone; N-Octanoyl-L-homoserine lactone; N-3-Hydroxyoctanoyl-L-homoserine lactone; N-3-Oxo-dodecanoyl-L-homoserine lactone; cis-2-Dodecenoic acid; AIP-1; CSP; CSP; Blp; SHP2; SHP3; cCF10; iCF10; cAD1; iAD1; ComX pheromone; PhrA pentapeptide; PhrC pentapeptide; PhrE pentapeptide; PhrF pentapeptide; PhrG pentapeptide; PhrH pentapeptide; PhrK pentapeptide; NprX peptide; PapR peptide; AIP-2; AIP-3; AIP-4; AgrD peptide; AgrD1 peptide; GBAP; R-THMF

The pathway described above: Quorum sensing - Maioricimonas rarisocia
KEGG pathway mri02024
Class: Cellular Processes > Cellular community - prokaryotes

Quorum sensing (QS) is a regulatory system that allows bacteria to share information about cell density and adjust gene expression accordingly. All QS bacteria produce and release chemical signal molecules called autoinducers (AIs) that increase in concentration as a function of cell density. The most commonly studied AIs belong to one of the following three categories: acylated homoserine lactones, also referred to as AI-1, used by Gram-negative bacteria; peptide signals, used by Gram-positive bacteria; and AI-2, used by both Gram-negative and Gram-positive bacteria. QS can be divided into at least 4 steps: production of AIs by the bacterial cell; release of AIs, either actively or passively, into the surrounding environment; recognition of AIs by specific receptors; and leading to changes in gene regulation once they exceed a threshold concentration. The processes controlled by QS include virulence, competence, conjugation, antibiotic production, motility, sporulation, and biofilm formation.

Related pathways:
Flagellar assembly
